Photosystem II in Dactylosporangium aurantiacum NRRL B-8018

Genome GCF_025264705.1 (Actinomycetota); 1 of 26 orthologous groups present.

- PsbP, Photosystem II reaction center protein P, PsbP (COG5730): Daura_RS04490 (WP_033358346.1, 597 aa)
Not found in this genome: PsbA (COG5716), PsbB (COG5717), PsbC (COG5718), PsbD (COG5719), PsbE (COG5720), PsbF (COG5721), PsbH (COG5722), PsbI (COG5723), PsbJ (COG5724), PsbK (COG5725), PsbL (COG5726), PsbM (COG5727), PsbN (COG5728), PsbO (COG5729), PsbT (COG5731), PsbW (COG5732), PsbX (COG5733), PsbY (COG5734), PsbZ (COG5735), Psb27 (COG5736), PsbU (COG5737), PsbV (COG5738), PsbQ (COG5739), THF1 (COG5740), Ycf12 (COG5741)
